Receptor: NPY2R
Organism: Equus caballus

Ligands in cell-cell communication lists:
1. NPY: listed by ConnectomeDB2025; inferred from the human pair; PMID 15966750, 7559383, 7592910, 8632753
2. PPY: listed by ConnectomeDB2025; inferred from the human pair; PMID 15966750
3. PYY: listed by ConnectomeDB2025; inferred from the human pair; PMID 11408607, 7592910, 8632753